Organism: Rubripirellula obstinata. Proteins placed by automatic annotation (unreviewed entries).

Sub-pathway: L-valine from pyruvate
Step 1 of 4: acetolactate synthase (EC 2.2.1.6). Genes: ilvH (LF1_10010, A0A5B1CE32), ilvG (LF1_37530, A0A5B1CJ60)
  2 pyruvate + H(+) = (2S)-2-acetolactate + CO2 [RHEA:25249]
Step 2 of 4: ketol-acid reductoisomerase (NADP(+)) (EC 1.1.1.86); ketol-acid reductoisomerase [NAD(P)(+)] (EC 1.1.1.383). Genes: ilvC_1 (LF1_10000, A0A5B1CFY0)
  (2R)-2,3-dihydroxy-3-methylbutanoate + NADP(+) = (2S)-2-acetolactate + NADPH + H(+) [RHEA:22068]
  (2R,3R)-2,3-dihydroxy-3-methylpentanoate + NADP(+) = (S)-2-ethyl-2-hydroxy-3-oxobutanoate + NADPH + H(+) [RHEA:13493]
Step 3 of 4: dihydroxy-acid dehydratase (EC 4.2.1.9). Genes: ilvD (LF1_27410, A0A5B1CIW7)
  (2R,3R)-2,3-dihydroxy-3-methylpentanoate = (S)-3-methyl-2-oxopentanoate + H2O [RHEA:27694]
  (2R)-2,3-dihydroxy-3-methylbutanoate = 3-methyl-2-oxobutanoate + H2O [RHEA:24809]
Step 4 of 4: branched-chain-amino-acid transaminase (EC 2.6.1.42). Genes: ilvE_1 (LF1_18140, A0A5B1CJ24)
  L-leucine + 2-oxoglutarate = 4-methyl-2-oxopentanoate + L-glutamate [RHEA:18321]
  L-isoleucine + 2-oxoglutarate = (S)-3-methyl-2-oxopentanoate + L-glutamate [RHEA:24801]
  L-valine + 2-oxoglutarate = 3-methyl-2-oxobutanoate + L-glutamate [RHEA:24813]

Not placed at a step:
Other members. Genes: ilvC_2 (LF1_20680, A0A5B1CJP6)

Pathway: L-valine biosynthesis (amino-acid biosynthesis) in Rubripirellula obstinata.
